One subsystem of Lelliottia_amnigena_S30_bc30__testmultiplegenomes_RAST_fbamodel_SEED_model (TheMEMOLab/SalmonMicrobialGenomeAtlas_SMGA), a genome-scale metabolic model of Lelliottia amnigena: 8 reactions and 17 genes.
The model file names no subsystems; reactions are grouped by the subsystem or pathway that their identifiers have in BiGG, VMH, KEGG or MetaCyc, so a group may be only a fragment of its pathway.

reaction | equation | compartment | EC | gene rule | PMID
gamma-L-Glutamyl-L-cysteine:glycine ligase (ADP-forming) | ATP + Glycine + gamma-Glutamylcysteine -> ADP + Phosphate + GSH + H+ | cytosol_0 | 6.3.2.3 | Lelliottia_amnigena_S30_bc30__testmultiplegenomes.RAST.CDS.3017 | -
gamma-L-Glutamyl-L-cysteinyl-glycine:spermidine amidase | H2O + Glutathionylspermidine <-> GSH + Spermidine | cytosol_0 | 3.5.1.-, 3.5.1.78 | Lelliottia_amnigena_S30_bc30__testmultiplegenomes.RAST.CDS.2944 | -
Glutathione:hydrogen-peroxide oxidoreductase | H2O2 + 2 GSH -> 2 H2O + Oxidized glutathione | cytosol_0 | 1.11.1.9 | Lelliottia_amnigena_S30_bc30__testmultiplegenomes.RAST.CDS.3761 or Lelliottia_amnigena_S30_bc30__testmultiplegenomes.RAST.CDS.318 | -
glutathione:NADP+ oxidoreductase | NADP + 2 GSH <-> NADPH + H+ + Oxidized glutathione | cytosol_0 | 1.6.4.2, 1.8.1.7 | Lelliottia_amnigena_S30_bc30__testmultiplegenomes.RAST.CDS.2420 | -
glutathione gamma glutamylaminopeptidase | H2O + GSH <-> L-Glutamate + Cys-Gly | cytosol_0 | 2.3.2.2, 3.4.19.13 | Lelliottia_amnigena_S30_bc30__testmultiplegenomes.RAST.CDS.2478 or Lelliottia_amnigena_S30_bc30__testmultiplegenomes.RAST.CDS.2477 or Lelliottia_amnigena_S30_bc30__testmultiplegenomes.RAST.CDS.1296 | -
L-Glutamate:L-cysteine gamma-ligase (ADP-forming) | ATP + L-Glutamate + L-Cysteine -> ADP + Phosphate + H+ + gamma-Glutamylcysteine | cytosol_0 | 6.3.2.2 | Lelliottia_amnigena_S30_bc30__testmultiplegenomes.RAST.CDS.3224 or Lelliottia_amnigena_S30_bc30__testmultiplegenomes.RAST.CDS.3225 | -
L cysteinylglycine dipeptidase | H2O + Cys-Gly <-> Glycine + L-Cysteine | cytosol_0 | 3.4.11.1, 3.4.11.2, 3.4.11.23 | (Lelliottia_amnigena_S30_bc30__testmultiplegenomes.RAST.CDS.1348 or Lelliottia_amnigena_S30_bc30__testmultiplegenomes.RAST.CDS.598) or Lelliottia_amnigena_S30_bc30__testmultiplegenomes.RAST.CDS.767 or Lelliottia_amnigena_S30_bc30__testmultiplegenomes.RAST.CDS.646 or (Lelliottia_amnigena_S30_bc30__testmultiplegenomes.RAST.CDS.3477 or Lelliottia_amnigena_S30_bc30__testmultiplegenomes.RAST.CDS.2704) or Lelliottia_amnigena_S30_bc30__testmultiplegenomes.RAST.CDS.767 or Lelliottia_amnigena_S30_bc30__testmultiplegenomes.RAST.CDS.3435 | -
gamma-L-Glutamyl-L-cysteinyl-glycine:spermidine ligase (ADP-forming) | ATP + GSH + Spermidine -> ADP + Phosphate + H+ + Glutathionylspermidine | cytosol_0 | 6.3.1.8, 6.3.1.9 | Lelliottia_amnigena_S30_bc30__testmultiplegenomes.RAST.CDS.2944 | -

Genes: Lelliottia_amnigena_S30_bc30__testmultiplegenomes.RAST.CDS.3017, Lelliottia_amnigena_S30_bc30__testmultiplegenomes.RAST.CDS.3224, Lelliottia_amnigena_S30_bc30__testmultiplegenomes.RAST.CDS.3225, Lelliottia_amnigena_S30_bc30__testmultiplegenomes.RAST.CDS.2944, Lelliottia_amnigena_S30_bc30__testmultiplegenomes.RAST.CDS.1348, Lelliottia_amnigena_S30_bc30__testmultiplegenomes.RAST.CDS.598, Lelliottia_amnigena_S30_bc30__testmultiplegenomes.RAST.CDS.767, Lelliottia_amnigena_S30_bc30__testmultiplegenomes.RAST.CDS.646, Lelliottia_amnigena_S30_bc30__testmultiplegenomes.RAST.CDS.3477, Lelliottia_amnigena_S30_bc30__testmultiplegenomes.RAST.CDS.2704, Lelliottia_amnigena_S30_bc30__testmultiplegenomes.RAST.CDS.3435, Lelliottia_amnigena_S30_bc30__testmultiplegenomes.RAST.CDS.3761, Lelliottia_amnigena_S30_bc30__testmultiplegenomes.RAST.CDS.318, Lelliottia_amnigena_S30_bc30__testmultiplegenomes.RAST.CDS.2478, Lelliottia_amnigena_S30_bc30__testmultiplegenomes.RAST.CDS.2477, Lelliottia_amnigena_S30_bc30__testmultiplegenomes.RAST.CDS.1296, Lelliottia_amnigena_S30_bc30__testmultiplegenomes.RAST.CDS.2420

Subsystem: Glutathione metabolism